Organism: Erigeron canadensis
Source: MapMan bin assignment (PLAZA 5.0)

Chromatin condensation (9):
ECA240G1119, ECA238G2923, ECA232G2303, ECA232G4578, ECA246G4217, ECA236G3238, ECA236G1051, ECA246G1739, ECA234G3187

Chromosome segregation (20):
ECA232G1078, ECA233G2094, ECA233G3717, ECA233G6002, ECA234G1395, ECA234G1828, ECA234G3508, ECA234G4547, ECA238G1615, ECA238G3261, ECA238G3381, ECA238G3634, ECA240G1942, ECA240G2322, ECA246G2887, ECA246G4419, ECA247G1173, ECA248G0680, ECA248G1148, ECA248G3900

Metaphase to anaphase transition (25):
ECA232G0309 ECA232G0363 ECA232G1521 ECA232G1597 ECA233G3760 ECA233G4265 ECA233G4822 ECA233G5892 ECA234G0160 ECA234G0402 ECA236G0320 ECA236G0920 ECA236G1068 ECA236G3263 ECA238G3428 ECA238G4805 ECA240G0656 ECA240G2219 ECA240G4135 ECA246G3380 ECA247G1853 ECA247G2152 ECA247G2871 ECA248G0895 ECA248G2321

Sister chromatid separation (44):
ECA238G2397, ECA238G2856, ECA234G4181, ECA234G2111, ECA234G0651, ECA233G2088, ECA246G2134, ECA240G1398, ECA233G5735, ECA236G3594, ECA236G1622, ECA247G0379, ECA246G3607, ECA240G1307, ECA234G1843, ECA247G3444, ECA240G0733, ECA246G2537, ECA248G1121, ECA233G2466, ECA232G1997, ECA236G4595, ECA240G3850, ECA232G2920, ECA248G2009,
ECA232G4540, ECA232G2172, ECA236G2872, ECA238G1454, ECA236G1515, ECA246G2799, ECA246G2105, ECA234G2369, ECA236G0425, ECA233G4228, ECA238G1086, ECA248G1369, ECA233G0993, ECA233G0311, ECA248G2654, ECA234G2367, ECA234G0673, ECA232G2241, ECA247G2915

Meiotic recombination (69):
ECA232G2486, ECA233G5563, ECA236G0567, ECA246G2513, ECA232G4716, ECA234G2723, ECA248G1640, ECA238G2486, ECA233G4939, ECA247G2130, ECA233G6039, ECA233G5226, ECA247G0072, ECA236G3615, ECA246G0521, ECA247G3086, ECA233G4469, ECA240G2604, ECA233G3375, ECA234G0644, ECA233G3640, ECA234G3016, ECA236G2758, ECA234G0501, ECA233G4186,
ECA236G4924, ECA246G4123, ECA234G4003, ECA246G0638, ECA246G0244, ECA240G4262, ECA238G0260, ECA234G1941, ECA240G4292, ECA234G0615, ECA240G2090, ECA236G3179, ECA234G4260, ECA233G0767, ECA246G4778, ECA246G1912, ECA233G2323, ECA246G3288, ECA240G2884, ECA238G4341, ECA247G1813, ECA232G0893, ECA248G0146, ECA246G1424, ECA234G3669,
ECA234G4461, ECA246G4512, ECA246G3369, ECA247G1498, ECA232G1470, ECA232G2972, ECA232G0518, ECA236G0268, ECA238G1732, ECA246G2324, ECA248G2894, ECA238G0348, ECA233G1027, ECA233G1117, ECA248G0451, ECA240G1854, ECA247G3309, ECA236G2484, ECA238G3602

MapMan bin: Cell cycle organisation > mitosis and meiosis
Identifier: 13.3
Parent bin: Cell cycle organisation
Child terms with annotated genes: Cell cycle organisation > mitosis and meiosis > chromatin condensation (9); Cell cycle organisation > mitosis and meiosis > chromosome segregation (20); Cell cycle organisation > mitosis and meiosis > metaphase to anaphase transition (25); Cell cycle organisation > mitosis and meiosis > sister chromatid separation (44); Cell cycle organisation > mitosis and meiosis > meiotic recombination (69)
